Tetrahydrofolate interconversion in Vibrio ruber DSM 16370

Class: One-carbon metabolism. Proteins placed by automatic annotation (unreviewed entries).

Member: glycine hydroxymethyltransferase (EC 2.1.2.1). Genes: glyA2 (VR7878_00053, A0A1R4L8E3), glyA (VR7878_00285, A0A1R4LAR8)
  (6R)-5,10-methylene-5,6,7,8-tetrahydrofolate + glycine + H2O = (6S)-5,6,7,8-tetrahydrofolate + L-serine [RHEA:15481]
Member: methylenetetrahydrofolate reductase (NADH) (EC 1.5.1.54); methylenetetrahydrofolate reductase [NAD(P)H] (EC 1.5.1.20). Genes: metF (VR7878_02301, A0A1R4LLS9)
  (6S)-5-methyl-5,6,7,8-tetrahydrofolate + NAD(+) = (6R)-5,10-methylene-5,6,7,8-tetrahydrofolate + NADH + H(+) [RHEA:19821]
Member: methylenetetrahydrofolate dehydrogenase (NADP(+)) (EC 1.5.1.5); methenyltetrahydrofolate cyclohydrolase (EC 3.5.4.9). Genes: folD (VR7878_00633, A0A1R4LC25)
  (6R)-5,10-methylene-5,6,7,8-tetrahydrofolate + NADP(+) = (6R)-5,10-methenyltetrahydrofolate + NADPH [RHEA:22812]
  (6R)-5,10-methenyltetrahydrofolate + H2O = (6R)-10-formyltetrahydrofolate + H(+) [RHEA:23700]
